Path2Models BMID000000141763: Arachidonic acid metabolism
Organism: Leishmania major strain Friedlin
3 reactions and 2 genes.
The model assigns no subsystems; reactions are grouped by the KEGG pathway of their KEGG reaction, so a group may be only a fragment of its pathway. Arrows are two-way because the pipeline did not curate directions.

- 15(S)-HPETE(1-) + 2 glutathione ⇌ glutathione disulfide(2-) + H2O + 15(S)-HETE(1-) in the intracellular. Glutathione: 15-HPETE oxidoreductase (EC 1.11.1.9), encoded by LMJF_36_3010.
- 2 glutathione + 5(S)-HPTE ⇌ glutathione disulfide(2-) + H2O + 5-hydroxy-6E,8Z,11Z,14Z-icosatetraenoate in the intracellular. Glutathione: 5-HPETE oxidoreductase (EC 1.11.1.9), encoded by LMJF_36_3010.
- prostaglandin H2(1-) ⇌ prostaglandin E2 in the intracellular. (5Z,13E)-(15S)-9alpha,11alpha-epidioxy-15-hydroxyprosta-5,13- dienoate E-isomerase (EC 5.3.99.3), encoded by LMJF_14_1480.